Organism: Vreelandella nanhaiensis. Proteins placed by automatic annotation (unreviewed entries).

Sub-pathway: GMP from guanine
Step 1 of 1: hypoxanthine phosphoribosyltransferase (EC 2.4.2.8); xanthine phosphoribosyltransferase (EC 2.4.2.22). Genes: gpt (ELY38_12490, A0A433KL05)
  GMP + diphosphate = guanine + 5-phospho-alpha-D-ribose 1-diphosphate [RHEA:25424]
  IMP + diphosphate = hypoxanthine + 5-phospho-alpha-D-ribose 1-diphosphate [RHEA:17973]
  XMP + diphosphate = xanthine + 5-phospho-alpha-D-ribose 1-diphosphate [RHEA:10800]

Pathway: GMP biosynthesis via salvage pathway (purine metabolism) in Vreelandella nanhaiensis.
